Tricarboxylic acid cycle in Conidiobolus coronatus NRRL 28638

Class: Carbohydrate metabolism. Proteins placed by automatic annotation (unreviewed entries).

Sub-pathway: succinate from succinyl-CoA (ligase route)
Step 1 of 1: succinate--CoA ligase (ADP-forming) (EC 6.2.1.5). Genes: CONCODRAFT_77552 (A0A137PD39)
  succinate + ATP + CoA = succinyl-CoA + ADP + phosphate [RHEA:17661]

Sub-pathway: fumarate from succinate (eukaryal route)
Step 1 of 1: succinate dehydrogenase (EC 1.3.5.1). Genes: CONCODRAFT_84910 (A0A137P7T1), CONCODRAFT_78066 (A0A137PAL8)
  a quinone + succinate = fumarate + a quinol [RHEA:40523]

Not placed at a step:
Other members. Genes: CONCODRAFT_57367 (A0A137P981), CONCODRAFT_47846 (A0A137PBC5)
